Organism: Coffea canephora
Source: MapMan bin assignment (PLAZA 5.0)

Regulatory protein (2):
Cc08_g11750, Cc08_g11770

MapMan bin: Cell cycle organisation > mitosis and meiosis > sister chromatid separation > meiosis II spindle orientation
Identifier: 13.3.4.6
Parent bin: Cell cycle organisation > mitosis and meiosis > sister chromatid separation
Child terms with annotated genes: Cell cycle organisation > mitosis and meiosis > sister chromatid separation > meiosis II spindle orientation > regulatory protein (JASON) (2)
